MapMan bin: Protein biosynthesis > organelle machinery > mitochondrial ribosome > large ribosomal subunit proteome > component mtRPL13
Species: Cardamine hirsuta
Database: MapMan bin assignment (PLAZA 5.0)
Identifier: 17.7.1.1.12
Parent bin: Protein biosynthesis > organelle machinery > mitochondrial ribosome > large ribosomal subunit proteome

Genes assigned to this bin (1):
- CARHR075140
